# Amino acid metabolism > degradation

Organism: Micromonas commoda
Source: MapMan bin assignment (PLAZA 5.0)

Amino acid metabolism > degradation > arginine (3):
- MCO04G141
- MCO04G019
- MCO04G402

Amino acid metabolism > degradation > gamma-aminobutyrate (GABA) (3):
- MCO11G795
- MCO12G339
- MCO16G663

Amino acid metabolism > degradation > lysine (4):
- MCO05G403
- MCO10G055
- MCO10G201
- MCO13G005

Amino acid metabolism > degradation > threonine (2):
MCO16G311 MCO14G222

Amino acid metabolism > degradation > cysteine (2):
- MCO09G588
- MCO11G587

Amino acid metabolism > degradation > branched-chain amino acid (2):
MCO02G475, MCO03G265

Amino acid metabolism > degradation > aromatic amino acid (2):
- MCO01G592
- MCO05G747

Identifier: 4.2
Parent bin: Amino acid metabolism
Child terms with annotated genes: Amino acid metabolism > degradation > arginine (3); Amino acid metabolism > degradation > gamma-aminobutyrate (GABA) (3); Amino acid metabolism > degradation > lysine (4); Amino acid metabolism > degradation > threonine (2); Amino acid metabolism > degradation > cysteine (2); Amino acid metabolism > degradation > branched-chain amino acid (2); Amino acid metabolism > degradation > aromatic amino acid (2)
